MapMan bin: Lipid metabolism > lipid degradation > fatty acid degradation > glyoxylate cycle > citrate synthase
Species: Chenopodium quinoa
Database: MapMan bin assignment (PLAZA 5.0)
Identifier: 5.7.3.6.1
Parent bin: Lipid metabolism > lipid degradation > fatty acid degradation > glyoxylate cycle

Genes assigned to this bin (2):
- LOC110699667 (citrate synthase, glyoxysomal-like)
- AUR62036394
